MapMan bin: Polyamine metabolism > spermidine biosynthesis
Species: Allium sativum
Database: MapMan bin assignment (PLAZA 5.0)
Identifier: 8.2
Parent bin: Polyamine metabolism
Child terms with annotated genes: Polyamine metabolism > spermidine biosynthesis > S-adenosyl methionine decarboxylase (13); Polyamine metabolism > spermidine biosynthesis > spermidine synthase (2); Polyamine metabolism > spermidine biosynthesis > spermine synthase (1)

Polyamine metabolism > spermidine biosynthesis > S-adenosyl methionine decarboxylase (13):
- Asa6G02640
- Asa6G00208
- Asa4G05626
- Asa2G00595
- Asa6G00774
- Asa2G00594
- Asa6G01867
- Asa3G00327
- Asa6G05782
- Asa6G05220
- Asa6G01278
- Asa1G04683
- Asa4G00115

Polyamine metabolism > spermidine biosynthesis > spermidine synthase (2):
- Asa7G04385
- Asa8G00164

Polyamine metabolism > spermidine biosynthesis > spermine synthase (1):
- Asa1G04212
